Starch and sucrose metabolism in Brevibacterium linens BL2
Subsystem of AGORA2 Brevibacterium linens BL2, a genome-scale metabolic model of Brevibacterium linens BL2, version 2.01. It holds 5 reactions and 5 genes.

1. 1,4-beta-D-Glucan glucohydrolase, EC 3.2.1.21
   cellobiose + H2O -> 2 D-glucose  (cytosol)

2. 3 phospho D glyceroyl phosphate alpha D glucose 1 phosphate 6 phosphotransferase
   3-Phospho-D-glyceroyl phosphate + D-Glucose 1-phosphate <-> 3-Phospho-D-glycerate + Alpha-D-Glucose 1,6-bisphosphate  (cytosol)
   Genes: g.878.peg.1609

3. maltose O-acetyltransferase, EC 2.3.1.79
   Acetyl-CoA + Maltose <-> Acetyl-maltose + CoA  (cytosol)
   Genes: g.878.peg.948

4. alpha,alpha-trehalose-phosphate synthase (UDP-forming), EC 2.4.1.15
   D-Glucose 6-phosphate + UDPglucose -> H+ + alpha,alpha-Trehalose 6-phosphate + UDP  (cytosol)
   Genes: g.878.peg.2597

5. trehalose-phosphatase, EC 3.1.3.12
   H2O + alpha,alpha-Trehalose 6-phosphate -> phosphate + Trehalose  (cytosol)
   Genes: g.878.peg.2669 or g.878.peg.3812